Gut microbiome atlas model msp_1194: Glutathione metabolism
Organism: unclassified Lachnoclostridium (metagenomic species pangenome msp_1194)
6 reactions.
The model file names no subsystems; reactions are grouped by the subsystem or pathway that their identifiers have in BiGG, VMH, KEGG or MetaCyc, so a group may be only a fragment of its pathway.

- NADPH + H+ + Oxidized glutathione => NADP + 2 GSH in the cytosol. glutathione:NADP+ oxidoreductase (EC 1.6.4.2, 1.8.1.7), no gene assigned.
- H2O + GSH <=> L-Glutamate + Cys-Gly in the cytosol. glutathione hydralase (periplasmic) (EC 2.3.2.2, 3.4.11.4), no gene assigned.
- ATP + L-Glutamate + L-Cysteine => ADP + Phosphate + H+ + gamma-Glutamylcysteine in the cytosol. L-Glutamate:L-cysteine gamma-ligase (ADP-forming) (EC 6.3.2.2), no gene assigned.
- H2O + Cys-Gly <=> Glycine + L-Cysteine in the cytosol. membrane alanyl aminopeptidase (EC 3.4.11.2, 3.4.11.1, 3.4.11.23, 3.4.13.3), no gene assigned.
- H2O + 2'-Deoxyribonucleoside diphosphate + Tryparedoxin disulfide => 2 H+ + Ribonucleoside diphosphate + Tryparedoxin in the cytosol. 2'-deoxyribonucleoside-diphosphate:tryparedoxin-disulfide (EC 1.17.4.1), no gene assigned.
- TSH + Ribonucleoside diphosphate => H2O + TSST + 2'-Deoxyribonucleoside diphosphate in the cytosol. 2'-deoxyribonucleoside-diphosphate:trypanothione-disulfide (EC 1.17.4.1), no gene assigned.